KBase model GCF_000022045.1: One carbon pool by folate
Organism: Cyanothece sp. PCC 7425
7 reactions and 5 genes.
The model file names no subsystems; reactions are grouped by the subsystem or pathway that their identifiers have in BiGG, VMH, KEGG or MetaCyc, so a group may be only a fragment of its pathway.

reaction | equation | compartment | EC | gene rule | PMID
rxn00910_c0: 5-methyltetrahydrofolate:NADP+ oxidoreductase | NADP + 5-Methyltetrahydrofolate <=> NADPH + H+ + 5-10-Methylenetetrahydrofolate | cytosol | 1.5.1.20 | CYAN7425_RS07340 | -
rxn00907_c0: 5,10-methylenetetrahydrofolate:NADP+ oxidoreductase | NADP + 5-10-Methylenetetrahydrofolate <=> NADPH + 5-10-Methenyltetrahydrofolate | cytosol | 1.5.1.5 | CYAN7425_RS03800 | -
rxn01211_c0: 5,10-Methenyltetrahydrofolate 5-hydrolase(decyclizing) | H2O + 5-10-Methenyltetrahydrofolate <=> H+ + 10-Formyltetrahydrofolate | cytosol | 3.5.4.9 | CYAN7425_RS03800 | -
rxn04954_c0: 5-methyltetrahydrofolate:NAD+ oxidoreductase | NAD + 5-Methyltetrahydrofolate <=> NADH + H+ + 5-10-Methylenetetrahydrofolate | cytosol | 1.5.1.20 | CYAN7425_RS07340 | -
rxn01653_c0: 5-Formyltetrahydrofolate cyclo-ligase (ADP-forming) | ATP + 5-Formyltetrahydrofolate => ADP + Phosphate + 5-10-Methenyltetrahydrofolate | cytosol | 6.3.3.2 | CYAN7425_RS16375 | -
rxn00686_c0: 5,6,7,8-Tetrahydrofolate:NADP+ oxidoreductase | NADP + Tetrahydrofolate <=> NADPH + H+ + Dihydrofolate | cytosol | 1.5.1.3 | CYAN7425_RS13470 and CYAN7425_RS26105 | -
rxn01602_c0: Dihydrofolate:NADP+ oxidoreductase | NADP + Dihydrofolate <=> NADPH + H+ + Folate | cytosol | 1.5.1.3 | CYAN7425_RS13470 and CYAN7425_RS26105 | -